7-cyano-7-deazaguanine biosynthesis in Phormidium tenue NIES-30

Class: Purine metabolism. Proteins placed by automatic annotation (unreviewed entries).

Member: 6-carboxytetrahydropterin synthase (EC 4.1.2.50). Genes: NIES30_23545 (A0A1U7IZ26), NIES30_06585 (A0A1U7J8C7)
  7,8-dihydroneopterin 3'-triphosphate + H2O = 6-carboxy-5,6,7,8-tetrahydropterin + triphosphate + acetaldehyde + 2 H(+) [RHEA:27966]
Member: 7-carboxy-7-deazaguanine synthase (EC 4.3.99.3). Genes: queE (NIES30_23535, A0A1U7IZ46)
  6-carboxy-5,6,7,8-tetrahydropterin + H(+) = 7-carboxy-7-carbaguanine + NH4(+) [RHEA:27974]
Member: 7-cyano-7-deazaguanine synthase (EC 6.3.4.20). Genes: queC (NIES30_23530, A0A1U7IZ24), queC (NIES30_15450, A0A1U7J3N0)
  7-carboxy-7-carbaguanine + NH4(+) + 2 ATP = 7-cyano-7-carbaguanine + 2 AMP + 2 diphosphate + 2 H(+) [RHEA:27982]
